Organism: Oryza australiensis

Inferred computationally, by protein orthology, from the curated rice pathway; names of forms and residue numbers follow that pathway's proteins.

Steps, following the curated links (steps without a link are placed after those that make their inputs):

Reaction 1: glutamate 5-kinase
Equation: L-Glu + ATP → L-glutamate-5-phosphate + ADP
Location: cytosol
Enzyme or catalyst: Homologues of Glutamate 5-kinase/Glutamate-5-semialdehyde dehydrogenase (LOC_OS05G38150), glutamate 5-kinase activity (EC 2.7.2.11)
Where:
  L-Glu = L-glutamate(1-)
  L-glutamate-5-phosphate = L-gamma-glutamyl phosphate
  Homologues of Glutamate 5-kinase/Glutamate-5-semialdehyde dehydrogenase (LOC_OS05G38150) = any of AuLcomp13933_c0_seq2, AuLcomp13933_c0_seq1, AuLcomp13931_c0_seq2, AuLcomp13931_c0_seq3, AuLcomp13933_c0_seq3, AuLcomp13931_c0_seq1
Follows, from another pathway: Glutaminase
Followed by: step 2

Reaction 2: glutamate-5-semialdehyde dehydrogenase
Equation: L-glutamate-5-phosphate + NADPH + H+ → L-Glu5S + Pi + NADP+
Location: cytosol
Enzyme or catalyst: Homologues of Glutamate 5-kinase/Glutamate-5-semialdehyde dehydrogenase (LOC_OS05G38150), glutamate-5-semialdehyde dehydrogenase (NADP+) activity (EC 1.2.1.41)
Where:
  L-Glu5S = L-glutamic 5-semialdehyde zwitterion
Leads on, in another pathway, to: ornithine aminotransferase; ornithine aminotransferase (L-glutamate-5-semialdehyde to L-ornithine)

Reaction 3: pyrroline-5-carboxylate reductase
Equation: 1PYR-5COOH + NAD(P)H + H+ → L-Pro + NAD(P)+
Location: cytosol
Enzyme or catalyst: Homologues of pyrroline-5-carboxylate reductase (LOC_OS01G71990.1), pyrroline-5-carboxylate reductase activity (EC 1.5.1.2)
Where:
  1PYR-5COOH = (S)-1-pyrroline-5-carboxylate
  NAD(P)H = any of NADH, NADPH
  L-Pro = L-proline zwitterion
  NAD(P)+ = any of NAD+, NADP+
  Homologues of pyrroline-5-carboxylate reductase (LOC_OS01G71990.1) = any of AuLcomp19495_c0_seq1, AuLcomp19494_c0_seq1

Members (8): AuLcomp13931_c0_seq1, AuLcomp13931_c0_seq2, AuLcomp13931_c0_seq3, AuLcomp13933_c0_seq1, AuLcomp13933_c0_seq2, AuLcomp13933_c0_seq3, AuLcomp19494_c0_seq1, AuLcomp19495_c0_seq1

Pathway: Proline biosynthesis I
Plant Reactome R-OAU-1119631; GO: L-proline biosynthetic process (GO:0055129)

Parent pathway: Amino acid biosynthesis